Organism: Coniochaeta ligniaria NRRL 30616. Proteins placed by automatic annotation (unreviewed entries).

Sub-pathway: CTP from UDP
Step 2 of 2: CTP synthase (glutamine hydrolyzing) (EC 6.3.4.2). Genes: CONLIGDRAFT_642986 (A0A1J7IUF0)
  UTP + L-glutamine + ATP + H2O = CTP + L-glutamate + ADP + phosphate + 2 H(+) [RHEA:26426]

Pathway: CTP biosynthesis via de novo pathway (pyrimidine metabolism) in Coniochaeta ligniaria NRRL 30616.
